Malonyl-CoA biosynthesis in Pseudomonas jinjuensis

Class: Lipid metabolism. Proteins placed by automatic annotation (unreviewed entries).

Sub-pathway: malonyl-CoA from acetyl-CoA
Step 1 of 1: biotin carboxylase (EC 6.3.4.14). Genes: SAMN05216193_11366 (A0A1H0KUR8), SAMN05216193_11876 (A0A1H0NL52)
  N(6)-biotinyl-L-lysyl-[protein] + hydrogencarbonate + ATP = N(6)-carboxybiotinyl-L-lysyl-[protein] + ADP + phosphate + H(+) [RHEA:13501]
Step 1 of 1: acetyl-CoA carboxytransferase (EC 2.1.3.15). Genes: accA (SAMN05216193_102291, A0A1H0AM22), accD (SAMN05216193_109168, A0A1H0I5P4)
  N(6)-carboxybiotinyl-L-lysyl-[protein] + acetyl-CoA = N(6)-biotinyl-L-lysyl-[protein] + malonyl-CoA [RHEA:54728]
